L-phenylalanine biosynthesis in Sphingomonas parapaucimobilis NBRC 15100

Class: Amino-acid biosynthesis. Proteins placed by automatic annotation (unreviewed entries).

Sub-pathway: phenylpyruvate from prephenate
Step 1 of 1: prephenate dehydratase (EC 4.2.1.51). Genes: SP5_018_00720 (A0A0A1W4B4)
  prephenate + H(+) = 3-phenylpyruvate + CO2 + H2O [RHEA:21648]
